# Ether lipid metabolism - Gordonia insulae
KEGG pathway gom00565
Organism: Gordonia insulae (Prokaryotes > Bacteria > Actinomycetota > Gordonia)
Derived from the reference map by orthology, which does not show that the pathway is active here.
Class: Metabolism > Lipid metabolism

## Reactions
- O-1-Alk-1-enyl-2-acyl-sn-glycero-3-phosphoethanolamine => 1-Alkenyl-2-acylglycerol. O-1-Alk-1-enyl-2-acyl-sn-glycero-3-phosphoethanolamine + H2O <=> 1-Alkenyl-2-acylglycerol + Ethanolamine phosphate (R07381, EC 3.1.4.3). Catalysed by phospholipase C: plcA (D7316_01625).
- Acylglycerone phosphate => O-Alkylglycerone phosphate. Acylglycerone phosphate + Long-chain alcohol <=> O-Alkylglycerone phosphate + Long-chain acid anion (R04311, EC 2.5.1.26). Catalysed by alkyldihydroxyacetonephosphate synthase: D7316_04107.
